Organism: Xiphorhynchus elegans. Proteins placed by automatic annotation (unreviewed entries).

Member: trimethyllysine dioxygenase (EC 1.14.11.8). Genes: Tmlhe (XIPELE_R06754, A0A7L3P519)
  N(6),N(6),N(6)-trimethyl-L-lysine + 2-oxoglutarate + O2 = (3S)-3-hydroxy-N(6),N(6),N(6)-trimethyl-L-lysine + succinate + CO2 [RHEA:14181]
Member: gamma-butyrobetaine dioxygenase (EC 1.14.11.1). Genes: Bbox1 (XIPELE_R07055, A0A7L3P9S8)
  4-(trimethylamino)butanoate + 2-oxoglutarate + O2 = carnitine + succinate + CO2 [RHEA:24028]

Pathway: carnitine biosynthesis (amine and polyamine biosynthesis) in Xiphorhynchus elegans.
